MapMan bin: Cell wall organisation > hemicellulose > xyloglucan
Species: Carica papaya
Database: MapMan bin assignment (PLAZA 5.0)
Identifier: 21.2.1
Parent bin: Cell wall organisation > hemicellulose
Child terms with annotated genes: Cell wall organisation > hemicellulose > xyloglucan > biosynthesis (11); Cell wall organisation > hemicellulose > xyloglucan > modification and degradation (9)

Cell wall organisation > hemicellulose > xyloglucan > biosynthesis (11):
Cpa.g.sc1.58, Cpa.g.sc103.100, Cpa.g.sc13.296, Cpa.g.sc160.31, Cpa.g.sc286.3, Cpa.g.sc3.255, Cpa.g.sc341.1, Cpa.g.sc57.37, Cpa.g.sc74.20, Cpa.g.sc8.105, Cpa.g.sc9.211

Cell wall organisation > hemicellulose > xyloglucan > modification and degradation (9):
- Cpa.g.sc102.19
- Cpa.g.sc1.14
- Cpa.g.sc33.40
- Cpa.g.sc33.41
- Cpa.g.sc1.180
- Cpa.g.sc178.24
- Cpa.g.sc64.86
- Cpa.g.sc106.113
- Cpa.g.c35870
